MapMan bin: Photosynthesis > photophosphorylation > chlororespiration > NADH dehydrogenase-like (NDH) complex > subcomplex A > component NdhN
Species: Cucumis sativus
Database: MapMan bin assignment (MapMan store resource 536)
Identifier: 1.1.8.1.2.7
Parent bin: Photosynthesis > photophosphorylation > chlororespiration > NADH dehydrogenase-like (NDH) complex > subcomplex A

Genes assigned to this bin (1):
- csav3_6g013250
